Organism: Paramesorhizobium deserti. Proteins placed by automatic annotation (unreviewed entries).

Sub-pathway: CDP-diacylglycerol from sn-glycerol 3-phosphate
Step 3 of 3: phosphatidate cytidylyltransferase (EC 2.7.7.41). Genes: ATN84_08220 (A0A135HVY6)
  a 1,2-diacyl-sn-glycero-3-phosphate + CTP + H(+) = a CDP-1,2-diacyl-sn-glycerol + diphosphate [RHEA:16229]

Pathway: CDP-diacylglycerol biosynthesis (phospholipid metabolism) in Paramesorhizobium deserti.
